Organism: Methylobacterium radiotolerans JCM 2831. Proteins placed by automatic annotation (unreviewed entries).

Member: acyl phosphate:glycerol-3-phosphate acyltransferase (EC 2.3.1.275). Genes: plsY (Mrad2831_0473, B1LUA4)
  an acyl phosphate + sn-glycerol 3-phosphate = a 1-acyl-sn-glycero-3-phosphate + phosphate [RHEA:34075]
Member: phosphate acyltransferase (EC 2.3.1.274). Genes: plsX (Mrad2831_3969, B1LZA1)
  a fatty acyl-[ACP] + phosphate = an acyl phosphate + holo-[ACP] [RHEA:42292]

Pathway: phospholipid metabolism (lipid metabolism) in Methylobacterium radiotolerans JCM 2831.
